One subsystem of Path2Models BMID000000140930, a genome-scale metabolic model of Volvox carteri f. nagariensis: 3 reactions and 5 genes.
The model assigns no subsystems; reactions are grouped by the KEGG pathway of their KEGG reaction, so a group may be only a fragment of its pathway. Arrows are two-way because the pipeline did not curate directions.

reaction | equation | compartment | EC | gene rule | PMID
R05916_c | UDP + MNXM9315 ⇌ UDP-N-acetyl-alpha-D-glucosamine(2-) + a 1-phosphatidyl-1D-myo-inositol | intracellular | 2.4.1.198 | VOLCADRAFT_48549 or VOLCADRAFT_87448 or VOLCADRAFT_94566 | -
R05919_c | Dolichyl phosphate + MNXM9293 ⇌ Dolichyl phosphate D-mannose + MNXM9282 | intracellular | - | VOLCADRAFT_31586 | -
MNXR16366_i | H2O + MNXM9315 ⇌ acetate + MNXM7902 | intracellular | 3.5.1.89 | VOLCADRAFT_104217 | -

Genes: VOLCADRAFT_48549, VOLCADRAFT_87448, VOLCADRAFT_94566, VOLCADRAFT_31586, VOLCADRAFT_104217

Subsystem: Glycosylphosphatidylinositol(GPI)-anchor biosynthesis